A KEGG organism pathway
Organism: Corynebacterium sphenisci (Prokaryotes > Bacteria > Actinomycetota > Corynebacterium)
Derived from the reference map by orthology, which does not show that the pathway is active here.

[Reactions]
- L-Asparagine => L-Aspartate. L-Asparagine + H2O <=> L-Aspartate + Ammonia (R00485, EC 3.5.1.1). Catalysed by L-asparaginase: CSPHI_07780.
- Dhurrin => (S)-4-Hydroxymandelonitrile. Dhurrin + H2O <=> (S)-4-Hydroxymandelonitrile + beta-D-Glucose (R10035, EC 3.2.1.21). Catalysed by beta-glucosidase: CSPHI_05295.
- Glycine <=> L-Serine. 5,10-Methylenetetrahydrofolate + Glycine + H2O <=> Tetrahydrofolate + L-Serine (R00945, EC 2.1.2.1). Catalysed by glycine hydroxymethyltransferase: CSPHI_08980.
- Prunasin => Mandelonitrile. Prunasin + H2O <=> Mandelonitrile + D-Glucose (R02558, EC 3.2.1.21). Catalysed by beta-glucosidase: CSPHI_05295.
- Amygdalin => Prunasin. Prunasin + D-Glucose <=> Amygdalin + H2O (R02985, EC 3.2.1.21). Catalysed by beta-glucosidase: CSPHI_05295.
- Lotaustralin => (2R)-2-Hydroxy-2-methylbutanenitrile. Lotaustralin + H2O <=> (2R)-2-Hydroxy-2-methylbutanenitrile + beta-D-Glucose (R10039, EC 3.2.1.21). Catalysed by beta-glucosidase: CSPHI_05295.
- Linamarin => Acetone cyanohydrin. Linamarin + H2O <=> Acetone cyanohydrin + beta-D-Glucose (R10040, EC 3.2.1.21). Catalysed by beta-glucosidase: CSPHI_05295.

[Compounds on the reference map, across all species]
Ammonia; Glycine; L-Aspartate; L-Serine; L-Phenylalanine; L-Tyrosine; L-Cysteine; L-Asparagine; L-Valine; Glutamate; L-Isoleucine; Formamide; Mandelonitrile; Prunasin; Hydrogen cyanide; Alanine; Linamarin; 3-Cyano-L-alanine; Acetone cyanohydrin; N-Hydroxy-L-tyrosine; (E)-2-Methylpropanal oxime; (S)-4-Hydroxymandelonitrile; (E)-4-Hydroxyphenylacetaldoxime; Dhurrin; 3-Aminopropiononitrile; gamma-Glutamyl-beta-cyanoalanine; alpha-Aminopropiononitrile; gamma-Amino-gamma-cyanobutanoate; gamma-Glutamyl-beta-aminopropiononitrile; Amygdalin; Lotaustralin; N,N-Dihydroxy-L-tyrosine; Phenylacetonitrile; (Z)-Phenylacetaldehyde oxime; (2R)-2-Hydroxy-2-methylbutanenitrile; (E)-2-Methylbutanal oxime; N-Hydroxy-L-phenylalanine; (E)-Phenylacetaldoxime; N,N-Dihydroxy-L-phenylalanine; N-Hydroxy-L-isoleucine; N,N-Dihydroxy-L-isoleucine; (Z)-2-Methylbutanal oxime; N-Hydroxy-L-valine; N,N-Dihydroxy-L-valine; (Z)-2-Methylpropanal oxime

This pathway is Cyanoamino acid metabolism - Corynebacterium sphenisci.
KEGG pathway csph00460
Class: Metabolism > Metabolism of other amino acids

[Related pathways]
- Alanine, aspartate and glutamate metabolism; Glycine, serine and threonine metabolism; Cysteine and methionine metabolism; Valine, leucine and isoleucine biosynthesis; Tyrosine metabolism; Phenylalanine metabolism; beta-Alanine metabolism; Selenocompound metabolism; D-Amino acid metabolism; Glutathione metabolism; Nitrogen metabolism
